A KEGG organism pathway
Organism: Thermodesulfovibrio autotrophicus (Prokaryotes > Bacteria > Nitrospirota > Thermodesulfovibrio)
The steps and any description are KEGG's general ones. This genome's genes are matched to them by orthology.

[Reactions]
  L-Tyrosine <=> 3-(4-Hydroxyphenyl)pyruvate. L-Tyrosine + 2-Oxoglutarate <=> 3-(4-Hydroxyphenyl)pyruvate + L-Glutamate (R00734, EC 2.6.1.1, 2.6.1.9). Catalysed by aspartate aminotransferase: V4D30_08855; histidinol-phosphate aminotransferase: hisC (V4D30_01825), hisC (V4D30_09280).
  Prephenate => 3-(4-Hydroxyphenyl)pyruvate. Prephenate + NAD+ <=> 3-(4-Hydroxyphenyl)pyruvate + CO2 + NADH + H+ (R01728, EC 1.3.1.12). Catalysed by prephenate dehydrogenase: V4D30_09270.

The pathway described above: Novobiocin biosynthesis - Thermodesulfovibrio autotrophicus
KEGG pathway taut00401
Class: Metabolism > Biosynthesis of other secondary metabolites
